A KEGG organism pathway
Organism: Pseudomonas parafulva (Prokaryotes > Bacteria > other Gammaproteobacteria > Pseudomonas)
The steps and any description are KEGG's general ones. This genome's genes are matched to them by orthology.

Genes
NJ69_13580: D-alanine--D-alanine ligase [K01921; EC 6.3.2.4]
alr (NJ69_18305): alanine racemase [K01775; EC 5.1.1.1]
NJ69_13610: UDP-N-acetylmuramoyl-tripeptide--D-alanyl-D-alanine ligase [K01929; EC 6.3.2.10]
NJ69_13605: phospho-N-acetylmuramoyl-pentapeptide-transferase [K01000; EC 2.7.8.13]
murG (NJ69_13590): UDP-diphospho-muramoylpentapeptide beta-N-acetylglucosaminyltransferase [K02563; EC 2.4.1.227]

Name of this pathway: Vancomycin resistance - Pseudomonas parafulva
KEGG pathway ppv01502
Class: Human Diseases > Drug resistance: antimicrobial
